phosphatidylinositol 3-kinase class I signaling pathway
Heterocephalus glaber, Rat Genome Database Pathway Ontology annotations

Phosphatidylinositol kinases represent a family of lipid kinases that phosphorylate the 3' position of the inositol ring in target substrates. They are grouped into three classes: class I further subdivided into subclass A and B, class II and class III. By far the best known and characterized is class I, particularly IA that signals downstream of receptor tyrosine kinases and engages the Akt family of kinases.

Identifier: PW:0000963
Parent terms: is a phosphatidylinositol 3-kinase signaling pathway
Child terms with annotated genes: phosphatidylinositol 3-kinase-Akt signaling pathway (57)
Evidence codes: ISO sequence orthology

Genes annotated directly: ISO from PID (46):
- Adap1 (ArfGAP with dual PH domains 1)
- Arap3 (ArfGAP with RhoGAP domain, ankyrin repeat and PH domain 3)
- Arf1 (ARF GTPase 1)
- Arf5 (ARF GTPase 5)
- Arf6 (ARF GTPase 6)
- Blk (BLK proto-oncogene, Src family tyrosine kinase)
- Blnk (B cell linker)
- Btk (Bruton tyrosine kinase)
- Cyth1 (cytohesin 1)
- Cyth2 (cytohesin 2)
- Cyth3 (cytohesin 3)
- Dapp1 (dual adaptor of phosphotyrosine and 3-phosphoinositides 1)
- Fgr (FGR proto-oncogene, Src family tyrosine kinase)
- Foxo3 (forkhead box O3)
- Fyn (FYN proto-oncogene, Src family tyrosine kinase)
- Hck (HCK proto-oncogene, Src family tyrosine kinase)
- Hras (HRas proto-oncogene, GTPase)
- Hsp90aa1 (heat shock protein 90 alpha family class A member 1)
- Inpp5d (inositol polyphosphate-5-phosphatase D)
- Inppl1 (inositol polyphosphate phosphatase like 1)
- Itk (IL2 inducible T cell kinase)
- Lck (LCK proto-oncogene, Src family tyrosine kinase)
- LOC101715321 (1-phosphatidylinositol 4,5-bisphosphate phosphodiesterase gamma-2)
- Lyn (LYN proto-oncogene, Src family tyrosine kinase)
- Nras (NRAS proto-oncogene, GTPase)
- Pdpk1 (3-phosphoinositide dependent protein kinase 1)
- Pik3ca (phosphatidylinositol-4,5-bisphosphate 3-kinase catalytic subunit alpha)
- Pik3cb (phosphatidylinositol-4,5-bisphosphate 3-kinase catalytic subunit beta)
- Pik3cd (phosphatidylinositol-4,5-bisphosphate 3-kinase catalytic subunit delta)
- Pik3cg (phosphatidylinositol-4,5-bisphosphate 3-kinase catalytic subunit gamma)
- Pik3r1 (phosphoinositide-3-kinase regulatory subunit 1)
- Pik3r2 (phosphoinositide-3-kinase regulatory subunit 2)
- Pik3r5 (phosphoinositide-3-kinase regulatory subunit 5)
- Pik3r6 (phosphoinositide-3-kinase regulatory subunit 6)
- Plcg1 (phospholipase C gamma 1)
- Plekha1 (pleckstrin homology domain containing A1)
- Plekha2 (pleckstrin homology domain containing A2)
- Pten (phosphatase and tensin homolog)
- Rac1 (Rac family small GTPase 1)
- Rap1a (RAP1A, member of RAS oncogene family)
- Rhoa (ras homolog family member A)
- Sgk1 (serum/glucocorticoid regulated kinase 1)
- Src (SRC proto-oncogene, non-receptor tyrosine kinase)
- Syk (spleen associated tyrosine kinase)
- Yes1 (YES proto-oncogene 1, Src family tyrosine kinase)
- Zap70 (zeta chain of T cell receptor associated protein kinase 70)

Further genes annotated to more specific terms (44):
- Prkaca (protein kinase cAMP-activated catalytic subunit alpha)
- Tbc1d4 (TBC1 domain family member 4)
- Ppp2r1b (protein phosphatase 2 scaffold subunit Abeta)
- Hif1a (hypoxia inducible factor 1 subunit alpha)
- Chuk (component of inhibitor of nuclear factor kappa B kinase complex)
- Kpna1 (karyopherin subunit alpha 1)
- Rictor (RPTOR independent companion of MTOR complex 2)
- Phlpp1 (PH domain and leucine rich repeat protein phosphatase 1)
- Akt1 (AKT serine/threonine kinase 1)
- Map3k5 (mitogen-activated protein kinase kinase kinase 5)
- Ckb (creatine kinase B)
- Ywhaz (tyrosine 3-monooxygenase/tryptophan 5-monooxygenase activation protein zeta)
- Ppp2ca (protein phosphatase 2 catalytic subunit alpha)
- Insr (insulin receptor)
- Foxo4 (forkhead box O4)
- Mtor (mechanistic target of rapamycin kinase)
- Phlpp2 (PH domain and leucine rich repeat protein phosphatase 2)
- Cdkn1b (cyclin dependent kinase inhibitor 1B)
- Foxo1 (forkhead box O1)
- Esr1 (estrogen receptor 1)
- Ywhah (tyrosine 3-monooxygenase/tryptophan 5-monooxygenase activation protein eta)
- Casp9 (caspase 9)
- Ywhab (tyrosine 3-monooxygenase/tryptophan 5-monooxygenase activation protein beta)
- Pgr (progesterone receptor)
- Vegfa (vascular endothelial growth factor A)
- Ywhaq (tyrosine 3-monooxygenase/tryptophan 5-monooxygenase activation protein theta)
- Ppp2r2a (protein phosphatase 2 regulatory subunit Balpha)
- Raf1 (Raf-1 proto-oncogene, serine/threonine kinase)
- Gsk3b (glycogen synthase kinase 3 beta)
- Sp1 (Sp1 transcription factor)
- Ppp2cb (protein phosphatase 2 catalytic subunit beta)
- Mapkap1 (MAPK associated protein 1)
- Ywhag (tyrosine 3-monooxygenase/tryptophan 5-monooxygenase activation protein gamma)
- Mlst8 (MTOR associated protein MLST8)
- Bad (BCL2 associated agonist of cell death)
- Akt2 (AKT serine/threonine kinase 2)
- Slc2a4 (solute carrier family 2 member 4)
- Akt3 (AKT serine/threonine kinase 3)
- Sfn (stratifin)
- Gsk3a (glycogen synthase kinase 3 alpha)
- Cdkn1a (cyclin dependent kinase inhibitor 1A)
- Ywhae (tyrosine 3-monooxygenase/tryptophan 5-monooxygenase activation protein epsilon)
- Prkdc (protein kinase, DNA-activated, catalytic subunit)
- Ppp2r1a (protein phosphatase 2 scaffold subunit Aalpha)
